Lipid metabolism > lipid degradation > triacylglycerol lipase activities > diacyl-/triacylglycerol lipase activities > lipase (OBL)
Aquilegia oxysepala, MapMan bin assignment (PLAZA 5.0)

Identifier: 5.7.1.2.3
Parent bin: Lipid metabolism > lipid degradation > triacylglycerol lipase activities > diacyl-/triacylglycerol lipase activities

Genes assigned to this bin (3):
- Aqoxy1G01585
- Aqoxy5G01221
- Aqoxy7G04195
